# Cell cycle organisation > DNA replication > preinitiation > MCM replicative DNA helicase complex > associated component ETG1

Organism: Selaginella moellendorffii
Source: MapMan bin assignment (PLAZA 5.0)

Genes assigned to this bin (2):
- SMO347G0333
- SMO347G0133

Identifier: 13.2.1.2.7
Parent bin: Cell cycle organisation > DNA replication > preinitiation > MCM replicative DNA helicase complex
